# Carubv10027688m.g targets (part 5 of 5)

Organism: Capsella rubella
Source: PlantRegMap
Method: promoter scan with the factor's binding motif, no further support

Genes with the motif in their promoter, continued:
Carubv10023157m.g, Carubv10023159m.g, Carubv10023160m.g, Carubv10023167m.g, Carubv10023168m.g, Carubv10023174m.g, Carubv10023175m.g, Carubv10023177m.g, Carubv10023178m.g, Carubv10023180m.g, Carubv10023181m.g, Carubv10023185m.g, Carubv10023186m.g, Carubv10023191m.g, Carubv10023201m.g, Carubv10023205m.g, Carubv10023208m.g, Carubv10023221m.g, Carubv10023223m.g, Carubv10023227m.g, Carubv10023228m.g, Carubv10023238m.g, Carubv10023246m.g, Carubv10023251m.g, Carubv10023262m.g,
Carubv10023272m.g, Carubv10023283m.g, Carubv10023287m.g, Carubv10023288m.g, Carubv10023290m.g, Carubv10023295m.g, Carubv10023297m.g, Carubv10023298m.g, Carubv10023300m.g, Carubv10023305m.g, Carubv10023307m.g, Carubv10023309m.g, Carubv10023314m.g, Carubv10023317m.g, Carubv10023319m.g, Carubv10023333m.g, Carubv10023337m.g, Carubv10023341m.g, Carubv10023344m.g, Carubv10023364m.g, Carubv10023370m.g, Carubv10023373m.g, Carubv10023376m.g, Carubv10023378m.g, Carubv10023380m.g,
Carubv10023381m.g, Carubv10023383m.g, Carubv10023384m.g, Carubv10023387m.g, Carubv10023389m.g, Carubv10023391m.g, Carubv10023394m.g, Carubv10023401m.g, Carubv10023403m.g, Carubv10023418m.g, Carubv10023420m.g, Carubv10023425m.g, Carubv10023427m.g, Carubv10023430m.g, Carubv10023434m.g, Carubv10023442m.g, Carubv10023447m.g, Carubv10023450m.g, Carubv10023453m.g, Carubv10023458m.g, Carubv10023464m.g, Carubv10023471m.g, Carubv10023472m.g, Carubv10023474m.g, Carubv10023475m.g,
Carubv10023476m.g, Carubv10023482m.g, Carubv10023495m.g, Carubv10023497m.g, Carubv10023503m.g, Carubv10023506m.g, Carubv10023522m.g, Carubv10023524m.g, Carubv10023526m.g, Carubv10023529m.g, Carubv10023532m.g, Carubv10023541m.g, Carubv10023543m.g, Carubv10023550m.g, Carubv10023553m.g, Carubv10023560m.g, Carubv10023561m.g, Carubv10023565m.g, Carubv10023566m.g, Carubv10023567m.g, Carubv10023569m.g, Carubv10023574m.g, Carubv10023577m.g, Carubv10023578m.g, Carubv10023582m.g,
Carubv10023589m.g, Carubv10023591m.g, Carubv10023592m.g, Carubv10023594m.g, Carubv10023595m.g, Carubv10023597m.g, Carubv10023598m.g, Carubv10023601m.g, Carubv10023602m.g, Carubv10023606m.g, Carubv10023615m.g, Carubv10023618m.g, Carubv10023623m.g, Carubv10023632m.g, Carubv10023633m.g, Carubv10023635m.g, Carubv10023640m.g, Carubv10023641m.g, Carubv10023642m.g, Carubv10023645m.g, Carubv10023647m.g, Carubv10023656m.g, Carubv10023665m.g, Carubv10023668m.g, Carubv10023674m.g,
Carubv10023683m.g, Carubv10023691m.g, Carubv10023706m.g, Carubv10023711m.g, Carubv10023713m.g, Carubv10023718m.g, Carubv10023724m.g, Carubv10023725m.g, Carubv10023726m.g, Carubv10023728m.g, Carubv10023735m.g, Carubv10023742m.g, Carubv10023744m.g, Carubv10023752m.g, Carubv10023758m.g, Carubv10023769m.g, Carubv10023778m.g, Carubv10023780m.g, Carubv10023781m.g, Carubv10023789m.g, Carubv10023794m.g, Carubv10023802m.g, Carubv10023809m.g, Carubv10023811m.g, Carubv10023818m.g,
Carubv10023820m.g, Carubv10023821m.g, Carubv10023822m.g, Carubv10023823m.g, Carubv10023824m.g, Carubv10023830m.g, Carubv10023831m.g, Carubv10023837m.g, Carubv10023842m.g, Carubv10023851m.g, Carubv10023852m.g, Carubv10023854m.g, Carubv10023855m.g, Carubv10023858m.g, Carubv10023865m.g, Carubv10023868m.g, Carubv10023876m.g, Carubv10023878m.g, Carubv10023887m.g, Carubv10023890m.g, Carubv10023893m.g, Carubv10023894m.g, Carubv10023896m.g, Carubv10023900m.g, Carubv10023901m.g,
Carubv10023904m.g, Carubv10023905m.g, Carubv10023908m.g, Carubv10023914m.g, Carubv10023915m.g, Carubv10023926m.g, Carubv10023927m.g, Carubv10023928m.g, Carubv10023929m.g, Carubv10023936m.g, Carubv10023937m.g, Carubv10023938m.g, Carubv10023952m.g, Carubv10023954m.g, Carubv10023955m.g, Carubv10023958m.g, Carubv10023959m.g, Carubv10023982m.g, Carubv10023983m.g, Carubv10023984m.g, Carubv10023991m.g, Carubv10023993m.g, Carubv10023995m.g, Carubv10024004m.g, Carubv10024012m.g,
Carubv10024016m.g, Carubv10024022m.g, Carubv10024028m.g, Carubv10024039m.g, Carubv10024040m.g, Carubv10024041m.g, Carubv10024045m.g, Carubv10024046m.g, Carubv10024049m.g, Carubv10024054m.g, Carubv10024055m.g, Carubv10024064m.g, Carubv10024082m.g, Carubv10024083m.g, Carubv10024084m.g, Carubv10024095m.g, Carubv10024096m.g, Carubv10024100m.g, Carubv10024101m.g, Carubv10024102m.g, Carubv10024106m.g, Carubv10024117m.g, Carubv10024119m.g, Carubv10024131m.g, Carubv10024135m.g,
Carubv10024139m.g, Carubv10024141m.g, Carubv10024142m.g, Carubv10024145m.g, Carubv10024146m.g, Carubv10024147m.g, Carubv10024149m.g, Carubv10024150m.g, Carubv10024153m.g, Carubv10024158m.g, Carubv10024159m.g, Carubv10024162m.g, Carubv10024168m.g, Carubv10024169m.g, Carubv10024172m.g, Carubv10024179m.g, Carubv10024180m.g, Carubv10024181m.g, Carubv10024182m.g, Carubv10024184m.g, Carubv10024186m.g, Carubv10024187m.g, Carubv10024196m.g, Carubv10024199m.g, Carubv10024200m.g,
Carubv10024208m.g, Carubv10024209m.g, Carubv10024210m.g, Carubv10024211m.g, Carubv10024222m.g, Carubv10024224m.g, Carubv10024228m.g, Carubv10024230m.g, Carubv10024232m.g, Carubv10024233m.g, Carubv10024234m.g, Carubv10024236m.g, Carubv10024237m.g, Carubv10024245m.g, Carubv10024247m.g, Carubv10024248m.g, Carubv10024249m.g, Carubv10024255m.g, Carubv10024259m.g, Carubv10024269m.g, Carubv10024272m.g, Carubv10024277m.g, Carubv10024279m.g, Carubv10024284m.g, Carubv10024299m.g,
Carubv10024302m.g, Carubv10024309m.g, Carubv10024311m.g, Carubv10024312m.g, Carubv10024316m.g, Carubv10024323m.g, Carubv10024324m.g, Carubv10024338m.g, Carubv10024340m.g, Carubv10024343m.g, Carubv10024344m.g, Carubv10024352m.g, Carubv10024353m.g, Carubv10024362m.g, Carubv10024369m.g, Carubv10024371m.g, Carubv10024372m.g, Carubv10024377m.g, Carubv10024392m.g, Carubv10024406m.g, Carubv10024408m.g, Carubv10024412m.g, Carubv10024415m.g, Carubv10024416m.g, Carubv10024418m.g,
Carubv10024424m.g, Carubv10024433m.g, Carubv10024440m.g, Carubv10024443m.g, Carubv10024445m.g, Carubv10024447m.g, Carubv10024461m.g, Carubv10024475m.g, Carubv10024477m.g, Carubv10024479m.g, Carubv10024488m.g, Carubv10024496m.g, Carubv10024498m.g, Carubv10024506m.g, Carubv10024510m.g, Carubv10024512m.g, Carubv10024520m.g, Carubv10024526m.g, Carubv10024529m.g, Carubv10024538m.g, Carubv10024546m.g, Carubv10024553m.g, Carubv10024558m.g, Carubv10024560m.g, Carubv10024563m.g,
Carubv10024570m.g, Carubv10024573m.g, Carubv10024577m.g, Carubv10024583m.g, Carubv10024584m.g, Carubv10024587m.g, Carubv10024590m.g, Carubv10024597m.g, Carubv10024598m.g, Carubv10024601m.g, Carubv10024609m.g, Carubv10024611m.g, Carubv10024613m.g, Carubv10024615m.g, Carubv10024616m.g, Carubv10024618m.g, Carubv10024620m.g, Carubv10024621m.g, Carubv10024624m.g, Carubv10024625m.g, Carubv10024637m.g, Carubv10024640m.g, Carubv10024643m.g, Carubv10024645m.g, Carubv10024647m.g,
Carubv10024660m.g, Carubv10024669m.g, Carubv10024677m.g, Carubv10024691m.g, Carubv10024695m.g, Carubv10024697m.g, Carubv10024708m.g, Carubv10024709m.g, Carubv10024713m.g, Carubv10024719m.g, Carubv10024720m.g, Carubv10024728m.g, Carubv10024731m.g, Carubv10024735m.g, Carubv10024749m.g, Carubv10024759m.g, Carubv10024764m.g, Carubv10024765m.g, Carubv10024766m.g, Carubv10024767m.g, Carubv10024770m.g, Carubv10024775m.g, Carubv10024779m.g, Carubv10024785m.g, Carubv10024787m.g,
Carubv10024795m.g, Carubv10024797m.g, Carubv10024798m.g, Carubv10024812m.g, Carubv10024813m.g, Carubv10024814m.g, Carubv10024816m.g, Carubv10024817m.g, Carubv10024819m.g, Carubv10024826m.g, Carubv10024827m.g, Carubv10024830m.g, Carubv10024832m.g, Carubv10024833m.g, Carubv10024835m.g, Carubv10024837m.g, Carubv10024838m.g, Carubv10024840m.g, Carubv10024859m.g, Carubv10024868m.g, Carubv10024874m.g, Carubv10024878m.g, Carubv10024883m.g, Carubv10024891m.g, Carubv10024894m.g,
Carubv10024908m.g, Carubv10024914m.g, Carubv10024916m.g, Carubv10024917m.g, Carubv10024918m.g, Carubv10024926m.g, Carubv10024927m.g, Carubv10024947m.g, Carubv10024950m.g, Carubv10024953m.g, Carubv10024960m.g, Carubv10024962m.g, Carubv10024964m.g, Carubv10024967m.g, Carubv10024972m.g, Carubv10024978m.g, Carubv10024981m.g, Carubv10024983m.g, Carubv10024988m.g, Carubv10024990m.g, Carubv10025005m.g, Carubv10025008m.g, Carubv10025012m.g, Carubv10025014m.g, Carubv10025026m.g,
Carubv10025028m.g, Carubv10025042m.g, Carubv10025050m.g, Carubv10025053m.g, Carubv10025054m.g, Carubv10025057m.g, Carubv10025063m.g, Carubv10025066m.g, Carubv10025070m.g, Carubv10025078m.g, Carubv10025084m.g, Carubv10025089m.g, Carubv10025093m.g, Carubv10025098m.g, Carubv10025102m.g, Carubv10025109m.g, Carubv10025110m.g, Carubv10025112m.g, Carubv10025115m.g, Carubv10025117m.g, Carubv10025118m.g, Carubv10025119m.g, Carubv10025120m.g, Carubv10025124m.g, Carubv10025130m.g,
Carubv10025131m.g, Carubv10025137m.g, Carubv10025138m.g, Carubv10025140m.g, Carubv10025144m.g, Carubv10025149m.g, Carubv10025153m.g, Carubv10025156m.g, Carubv10025162m.g, Carubv10025166m.g, Carubv10025171m.g, Carubv10025172m.g, Carubv10025175m.g, Carubv10025177m.g, Carubv10025179m.g, Carubv10025185m.g, Carubv10025186m.g, Carubv10025188m.g, Carubv10025190m.g, Carubv10025193m.g, Carubv10025195m.g, Carubv10025198m.g, Carubv10025205m.g, Carubv10025207m.g, Carubv10025213m.g,
Carubv10025219m.g, Carubv10025223m.g, Carubv10025224m.g, Carubv10025227m.g, Carubv10025229m.g, Carubv10025238m.g, Carubv10025239m.g, Carubv10025240m.g, Carubv10025241m.g, Carubv10025249m.g, Carubv10025251m.g, Carubv10025253m.g, Carubv10025260m.g, Carubv10025265m.g, Carubv10025277m.g, Carubv10025278m.g, Carubv10025289m.g, Carubv10025297m.g, Carubv10025299m.g, Carubv10025314m.g, Carubv10025320m.g, Carubv10025321m.g, Carubv10025322m.g, Carubv10025336m.g, Carubv10025348m.g,
Carubv10025351m.g, Carubv10025352m.g, Carubv10025355m.g, Carubv10025358m.g, Carubv10025359m.g, Carubv10025365m.g, Carubv10025367m.g, Carubv10025368m.g, Carubv10025371m.g, Carubv10025382m.g, Carubv10025383m.g, Carubv10025396m.g, Carubv10025400m.g, Carubv10025410m.g, Carubv10025412m.g, Carubv10025416m.g, Carubv10025424m.g, Carubv10025435m.g, Carubv10025439m.g, Carubv10025441m.g, Carubv10025444m.g, Carubv10025445m.g, Carubv10025448m.g, Carubv10025449m.g, Carubv10025450m.g,
Carubv10025454m.g, Carubv10025456m.g, Carubv10025458m.g, Carubv10025460m.g, Carubv10025469m.g, Carubv10025474m.g, Carubv10025475m.g, Carubv10025478m.g, Carubv10025481m.g, Carubv10025484m.g, Carubv10025487m.g, Carubv10025492m.g, Carubv10025494m.g, Carubv10025495m.g, Carubv10025496m.g, Carubv10025498m.g, Carubv10025500m.g, Carubv10025503m.g, Carubv10025507m.g, Carubv10025508m.g, Carubv10025514m.g, Carubv10025523m.g, Carubv10025525m.g, Carubv10025531m.g, Carubv10025533m.g,
Carubv10025534m.g, Carubv10025535m.g, Carubv10025538m.g, Carubv10025541m.g, Carubv10025547m.g, Carubv10025548m.g, Carubv10025549m.g, Carubv10025552m.g, Carubv10025553m.g, Carubv10025554m.g, Carubv10025562m.g, Carubv10025568m.g, Carubv10025569m.g, Carubv10025572m.g, Carubv10025573m.g, Carubv10025574m.g, Carubv10025579m.g, Carubv10025582m.g, Carubv10025585m.g, Carubv10025587m.g, Carubv10025588m.g, Carubv10025591m.g, Carubv10025594m.g, Carubv10025601m.g, Carubv10025604m.g,
Carubv10025615m.g, Carubv10025619m.g, Carubv10025620m.g, Carubv10025626m.g, Carubv10025634m.g, Carubv10025635m.g, Carubv10025642m.g, Carubv10025649m.g, Carubv10025651m.g, Carubv10025656m.g, Carubv10025663m.g, Carubv10025667m.g, Carubv10025669m.g, Carubv10025677m.g, Carubv10025678m.g, Carubv10025681m.g, Carubv10025682m.g, Carubv10025683m.g, Carubv10025684m.g, Carubv10025690m.g, Carubv10025694m.g, Carubv10025695m.g, Carubv10025697m.g, Carubv10025710m.g, Carubv10025711m.g,
Carubv10025712m.g, Carubv10025713m.g, Carubv10025723m.g, Carubv10025734m.g, Carubv10025736m.g, Carubv10025737m.g, Carubv10025740m.g, Carubv10025748m.g, Carubv10025749m.g, Carubv10025751m.g, Carubv10025752m.g, Carubv10025754m.g, Carubv10025755m.g, Carubv10025761m.g, Carubv10025771m.g, Carubv10025773m.g, Carubv10025777m.g, Carubv10025778m.g, Carubv10025779m.g, Carubv10025781m.g, Carubv10025783m.g, Carubv10025785m.g, Carubv10025800m.g, Carubv10025804m.g, Carubv10025811m.g,
Carubv10025817m.g, Carubv10025821m.g, Carubv10025825m.g, Carubv10025837m.g, Carubv10025841m.g, Carubv10025843m.g, Carubv10025848m.g, Carubv10025850m.g, Carubv10025861m.g, Carubv10025875m.g, Carubv10025876m.g, Carubv10025877m.g, Carubv10025879m.g, Carubv10025885m.g, Carubv10025889m.g, Carubv10025891m.g, Carubv10025894m.g, Carubv10025898m.g, Carubv10025906m.g, Carubv10025912m.g, Carubv10025913m.g, Carubv10025914m.g, Carubv10025930m.g, Carubv10025933m.g, Carubv10025948m.g,
Carubv10025953m.g, Carubv10025957m.g, Carubv10025958m.g, Carubv10025960m.g, Carubv10025963m.g, Carubv10025977m.g, Carubv10025978m.g, Carubv10025979m.g, Carubv10025981m.g, Carubv10025989m.g, Carubv10025993m.g, Carubv10025997m.g, Carubv10026001m.g, Carubv10026015m.g, Carubv10026017m.g, Carubv10026024m.g, Carubv10026025m.g, Carubv10026026m.g, Carubv10026029m.g, Carubv10026033m.g, Carubv10026035m.g, Carubv10026037m.g, Carubv10026038m.g, Carubv10026044m.g, Carubv10026048m.g,
Carubv10026049m.g, Carubv10026052m.g, Carubv10026056m.g, Carubv10026059m.g, Carubv10026060m.g, Carubv10026064m.g, Carubv10026074m.g, Carubv10026077m.g, Carubv10026081m.g, Carubv10026083m.g, Carubv10026084m.g, Carubv10026086m.g, Carubv10026087m.g, Carubv10026094m.g, Carubv10026096m.g, Carubv10026104m.g, Carubv10026112m.g, Carubv10026116m.g, Carubv10026121m.g, Carubv10026127m.g, Carubv10026128m.g, Carubv10026135m.g, Carubv10026138m.g, Carubv10026139m.g, Carubv10026142m.g,
Carubv10026146m.g, Carubv10026147m.g, Carubv10026148m.g, Carubv10026149m.g, Carubv10026152m.g, Carubv10026162m.g, Carubv10026163m.g, Carubv10026166m.g, Carubv10026170m.g, Carubv10026173m.g, Carubv10026177m.g, Carubv10026178m.g, Carubv10026182m.g, Carubv10026188m.g, Carubv10026189m.g, Carubv10026190m.g, Carubv10026195m.g, Carubv10026198m.g, Carubv10026199m.g, Carubv10026206m.g, Carubv10026210m.g, Carubv10026217m.g, Carubv10026224m.g, Carubv10026226m.g, Carubv10026227m.g,
Carubv10026228m.g, Carubv10026230m.g, Carubv10026231m.g, Carubv10026237m.g, Carubv10026238m.g, Carubv10026239m.g, Carubv10026243m.g, Carubv10026245m.g, Carubv10026253m.g, Carubv10026255m.g, Carubv10026256m.g, Carubv10026260m.g, Carubv10026261m.g, Carubv10026263m.g, Carubv10026267m.g, Carubv10026268m.g, Carubv10026270m.g, Carubv10026271m.g, Carubv10026284m.g, Carubv10026289m.g, Carubv10026292m.g, Carubv10026293m.g, Carubv10026295m.g, Carubv10026296m.g, Carubv10026297m.g,
Carubv10026299m.g, Carubv10026301m.g, Carubv10026304m.g, Carubv10026306m.g, Carubv10026313m.g, Carubv10026315m.g, Carubv10026317m.g, Carubv10026328m.g, Carubv10026329m.g, Carubv10026331m.g, Carubv10026333m.g, Carubv10026336m.g, Carubv10026338m.g, Carubv10026340m.g, Carubv10026341m.g, Carubv10026355m.g, Carubv10026363m.g, Carubv10026364m.g, Carubv10026369m.g, Carubv10026381m.g, Carubv10026384m.g, Carubv10026391m.g, Carubv10026394m.g, Carubv10026397m.g, Carubv10026398m.g,
Carubv10026404m.g, Carubv10026409m.g, Carubv10026411m.g, Carubv10026414m.g, Carubv10026416m.g, Carubv10026425m.g, Carubv10026427m.g, Carubv10026431m.g, Carubv10026434m.g, Carubv10026435m.g, Carubv10026445m.g, Carubv10026451m.g, Carubv10026452m.g, Carubv10026453m.g, Carubv10026455m.g, Carubv10026457m.g, Carubv10026461m.g, Carubv10026463m.g, Carubv10026465m.g, Carubv10026469m.g, Carubv10026470m.g, Carubv10026474m.g, Carubv10026476m.g, Carubv10026477m.g, Carubv10026485m.g,
Carubv10026487m.g, Carubv10026488m.g, Carubv10026490m.g, Carubv10026498m.g, Carubv10026500m.g, Carubv10026504m.g, Carubv10026512m.g, Carubv10026518m.g, Carubv10026533m.g, Carubv10026534m.g, Carubv10026535m.g, Carubv10026538m.g, Carubv10026542m.g, Carubv10026545m.g, Carubv10026559m.g, Carubv10026562m.g, Carubv10026567m.g, Carubv10026572m.g, Carubv10026576m.g, Carubv10026580m.g, Carubv10026594m.g, Carubv10026597m.g, Carubv10026598m.g, Carubv10026599m.g, Carubv10026602m.g,
Carubv10026603m.g, Carubv10026605m.g, Carubv10026606m.g, Carubv10026609m.g, Carubv10026616m.g, Carubv10026617m.g, Carubv10026618m.g, Carubv10026619m.g, Carubv10026622m.g, Carubv10026625m.g, Carubv10026626m.g, Carubv10026628m.g, Carubv10026631m.g, Carubv10026636m.g, Carubv10026648m.g, Carubv10026651m.g, Carubv10026652m.g, Carubv10026661m.g, Carubv10026665m.g, Carubv10026667m.g, Carubv10026671m.g, Carubv10026673m.g, Carubv10026676m.g, Carubv10026678m.g, Carubv10026682m.g,
Carubv10026690m.g, Carubv10026700m.g, Carubv10026705m.g, Carubv10026710m.g, Carubv10026712m.g, Carubv10026716m.g, Carubv10026717m.g, Carubv10026719m.g, Carubv10026720m.g, Carubv10026723m.g, Carubv10026725m.g, Carubv10026733m.g, Carubv10026734m.g, Carubv10026736m.g, Carubv10026740m.g, Carubv10026742m.g, Carubv10026745m.g, Carubv10026747m.g, Carubv10026750m.g, Carubv10026751m.g, Carubv10026758m.g, Carubv10026767m.g, Carubv10026771m.g, Carubv10026780m.g, Carubv10026785m.g,
Carubv10026795m.g, Carubv10026800m.g, Carubv10026801m.g, Carubv10026803m.g, Carubv10026806m.g, Carubv10026811m.g, Carubv10026813m.g, Carubv10026819m.g, Carubv10026830m.g, Carubv10026831m.g, Carubv10026835m.g, Carubv10026837m.g, Carubv10026839m.g, Carubv10026854m.g, Carubv10026856m.g, Carubv10026858m.g, Carubv10026861m.g, Carubv10026864m.g, Carubv10026875m.g, Carubv10026882m.g, Carubv10026885m.g, Carubv10026889m.g, Carubv10026893m.g, Carubv10026896m.g, Carubv10026899m.g,
Carubv10026902m.g, Carubv10026903m.g, Carubv10026904m.g, Carubv10026907m.g, Carubv10026909m.g, Carubv10026910m.g, Carubv10026916m.g, Carubv10026922m.g, Carubv10026923m.g, Carubv10026930m.g, Carubv10026931m.g, Carubv10026938m.g, Carubv10026940m.g, Carubv10026945m.g, Carubv10026949m.g, Carubv10026955m.g, Carubv10026956m.g, Carubv10026957m.g, Carubv10026964m.g, Carubv10026974m.g, Carubv10026976m.g, Carubv10026978m.g, Carubv10026980m.g, Carubv10026981m.g, Carubv10026984m.g,
Carubv10026986m.g, Carubv10026989m.g, Carubv10026990m.g, Carubv10027000m.g, Carubv10027001m.g, Carubv10027004m.g, Carubv10027006m.g, Carubv10027012m.g, Carubv10027017m.g, Carubv10027019m.g, Carubv10027020m.g, Carubv10027022m.g, Carubv10027023m.g, Carubv10027027m.g, Carubv10027033m.g, Carubv10027042m.g, Carubv10027044m.g, Carubv10027052m.g, Carubv10027053m.g, Carubv10027056m.g, Carubv10027057m.g, Carubv10027067m.g, Carubv10027072m.g, Carubv10027073m.g, Carubv10027074m.g,
Carubv10027077m.g, Carubv10027079m.g, Carubv10027082m.g, Carubv10027084m.g, Carubv10027091m.g, Carubv10027093m.g, Carubv10027095m.g, Carubv10027096m.g, Carubv10027097m.g, Carubv10027106m.g, Carubv10027109m.g, Carubv10027112m.g, Carubv10027113m.g, Carubv10027116m.g, Carubv10027121m.g, Carubv10027123m.g, Carubv10027124m.g, Carubv10027137m.g, Carubv10027139m.g, Carubv10027142m.g, Carubv10027143m.g, Carubv10027145m.g, Carubv10027149m.g, Carubv10027153m.g, Carubv10027154m.g,
Carubv10027156m.g, Carubv10027158m.g, Carubv10027159m.g, Carubv10027181m.g, Carubv10027182m.g, Carubv10027187m.g, Carubv10027195m.g, Carubv10027199m.g, Carubv10027200m.g, Carubv10027203m.g, Carubv10027207m.g, Carubv10027208m.g, Carubv10027215m.g, Carubv10027216m.g, Carubv10027219m.g, Carubv10027225m.g, Carubv10027228m.g, Carubv10027231m.g, Carubv10027232m.g, Carubv10027244m.g, Carubv10027247m.g, Carubv10027249m.g, Carubv10027256m.g, Carubv10027258m.g, Carubv10027260m.g,
Carubv10027264m.g, Carubv10027265m.g, Carubv10027275m.g, Carubv10027276m.g, Carubv10027280m.g, Carubv10027300m.g, Carubv10027305m.g, Carubv10027308m.g, Carubv10027311m.g, Carubv10027313m.g, Carubv10027316m.g, Carubv10027317m.g, Carubv10027319m.g, Carubv10027320m.g, Carubv10027323m.g, Carubv10027324m.g, Carubv10027330m.g, Carubv10027333m.g, Carubv10027338m.g, Carubv10027343m.g, Carubv10027348m.g, Carubv10027349m.g, Carubv10027363m.g, Carubv10027367m.g, Carubv10027371m.g,
Carubv10027374m.g, Carubv10027377m.g, Carubv10027386m.g, Carubv10027399m.g, Carubv10027408m.g, Carubv10027410m.g, Carubv10027411m.g, Carubv10027419m.g, Carubv10027424m.g, Carubv10027426m.g, Carubv10027447m.g, Carubv10027449m.g, Carubv10027450m.g, Carubv10027451m.g, Carubv10027454m.g, Carubv10027458m.g, Carubv10027464m.g, Carubv10027465m.g, Carubv10027467m.g, Carubv10027471m.g, Carubv10027472m.g, Carubv10027474m.g, Carubv10027480m.g, Carubv10027495m.g, Carubv10027496m.g,
Carubv10027497m.g, Carubv10027499m.g, Carubv10027504m.g, Carubv10027507m.g, Carubv10027513m.g, Carubv10027520m.g, Carubv10027521m.g, Carubv10027524m.g, Carubv10027529m.g, Carubv10027531m.g, Carubv10027544m.g, Carubv10027547m.g, Carubv10027550m.g, Carubv10027551m.g, Carubv10027565m.g, Carubv10027582m.g, Carubv10027585m.g, Carubv10027587m.g, Carubv10027588m.g, Carubv10027589m.g, Carubv10027599m.g, Carubv10027601m.g, Carubv10027608m.g, Carubv10027609m.g, Carubv10027611m.g,
Carubv10027614m.g, Carubv10027617m.g, Carubv10027619m.g, Carubv10027622m.g, Carubv10027630m.g, Carubv10027637m.g, Carubv10027644m.g, Carubv10027653m.g, Carubv10027673m.g, Carubv10027680m.g, Carubv10027683m.g, Carubv10027693m.g, Carubv10027696m.g, Carubv10027700m.g, Carubv10027701m.g, Carubv10027703m.g, Carubv10027711m.g, Carubv10027713m.g, Carubv10027714m.g, Carubv10027716m.g, Carubv10027718m.g, Carubv10027722m.g, Carubv10027733m.g, Carubv10027734m.g, Carubv10027735m.g,
Carubv10027736m.g, Carubv10027742m.g, Carubv10027750m.g, Carubv10027752m.g, Carubv10027754m.g, Carubv10027760m.g, Carubv10027763m.g, Carubv10027772m.g, Carubv10027775m.g, Carubv10027780m.g, Carubv10027785m.g, Carubv10027787m.g, Carubv10027791m.g, Carubv10027793m.g, Carubv10027798m.g, Carubv10027805m.g, Carubv10027806m.g, Carubv10027811m.g, Carubv10027824m.g, Carubv10027829m.g, Carubv10027831m.g, Carubv10027834m.g, Carubv10027835m.g, Carubv10027840m.g, Carubv10027842m.g,
Carubv10027844m.g, Carubv10027878m.g, Carubv10027879m.g, Carubv10027889m.g, Carubv10027891m.g, Carubv10027892m.g, Carubv10027899m.g, Carubv10027913m.g, Carubv10027914m.g, Carubv10027921m.g, Carubv10027925m.g, Carubv10027939m.g, Carubv10027945m.g, Carubv10027946m.g, Carubv10027950m.g, Carubv10027953m.g, Carubv10027957m.g, Carubv10027958m.g, Carubv10027960m.g, Carubv10027963m.g, Carubv10027964m.g, Carubv10027965m.g, Carubv10027967m.g, Carubv10027971m.g, Carubv10027974m.g,
Carubv10027982m.g, Carubv10027988m.g, Carubv10027989m.g, Carubv10027992m.g, Carubv10027994m.g, Carubv10027996m.g, Carubv10027999m.g, Carubv10028000m.g, Carubv10028002m.g, Carubv10028013m.g, Carubv10028018m.g, Carubv10028025m.g, Carubv10028029m.g, Carubv10028030m.g, Carubv10028034m.g, Carubv10028035m.g, Carubv10028041m.g, Carubv10028055m.g, Carubv10028061m.g, Carubv10028066m.g, Carubv10028068m.g, Carubv10028071m.g, Carubv10028072m.g, Carubv10028079m.g, Carubv10028087m.g,
Carubv10028096m.g, Carubv10028097m.g, Carubv10028106m.g, Carubv10028111m.g, Carubv10028116m.g, Carubv10028127m.g, Carubv10028129m.g, Carubv10028131m.g, Carubv10028133m.g, Carubv10028145m.g, Carubv10028149m.g, Carubv10028158m.g, Carubv10028160m.g, Carubv10028161m.g, Carubv10028165m.g, Carubv10028173m.g, Carubv10028175m.g, Carubv10028176m.g, Carubv10028180m.g, Carubv10028187m.g, Carubv10028188m.g, Carubv10028197m.g, Carubv10028202m.g, Carubv10028205m.g, Carubv10028206m.g,
Carubv10028209m.g, Carubv10028221m.g, Carubv10028225m.g, Carubv10028228m.g, Carubv10028230m.g, Carubv10028232m.g, Carubv10028244m.g, Carubv10028247m.g, Carubv10028249m.g, Carubv10028251m.g, Carubv10028252m.g, Carubv10028260m.g, Carubv10028261m.g, Carubv10028262m.g, Carubv10028272m.g, Carubv10028275m.g, Carubv10028277m.g, Carubv10028280m.g, Carubv10028289m.g, Carubv10028294m.g, Carubv10028300m.g, Carubv10028305m.g, Carubv10028310m.g, Carubv10028313m.g, Carubv10028314m.g,
Carubv10028316m.g, Carubv10028324m.g, Carubv10028325m.g, Carubv10028326m.g, Carubv10028335m.g, Carubv10028336m.g, Carubv10028337m.g, Carubv10028343m.g, Carubv10028352m.g, Carubv10028356m.g, Carubv10028368m.g, Carubv10028374m.g, Carubv10028375m.g, Carubv10028379m.g, Carubv10028382m.g, Carubv10028384m.g, Carubv10028396m.g, Carubv10028397m.g, Carubv10028399m.g, Carubv10028408m.g, Carubv10028414m.g, Carubv10028418m.g, Carubv10028423m.g, Carubv10028424m.g, Carubv10028427m.g,
Carubv10028428m.g, Carubv10028434m.g, Carubv10028435m.g, Carubv10028440m.g, Carubv10028458m.g, Carubv10028460m.g, Carubv10028468m.g, Carubv10028470m.g, Carubv10028475m.g, Carubv10028476m.g, Carubv10028480m.g, Carubv10028482m.g, Carubv10028483m.g, Carubv10028485m.g, Carubv10028486m.g, Carubv10028489m.g, Carubv10028491m.g, Carubv10028495m.g, Carubv10028502m.g, Carubv10028508m.g, Carubv10028520m.g, Carubv10028524m.g, Carubv10028530m.g, Carubv10028533m.g, Carubv10028534m.g,
Carubv10028536m.g, Carubv10028546m.g, Carubv10028550m.g, Carubv10028554m.g, Carubv10028558m.g, Carubv10028562m.g, Carubv10028567m.g, Carubv10028568m.g, Carubv10028570m.g, Carubv10028573m.g, Carubv10028574m.g, Carubv10028575m.g, Carubv10028579m.g, Carubv10028580m.g, Carubv10028588m.g, Carubv10028599m.g, Carubv10028601m.g, Carubv10028602m.g, Carubv10028613m.g, Carubv10028616m.g, Carubv10028624m.g, Carubv10028625m.g, Carubv10028637m.g, Carubv10028642m.g, Carubv10028645m.g,
Carubv10028652m.g, Carubv10028656m.g, Carubv10028657m.g, Carubv10028658m.g, Carubv10028660m.g, Carubv10028661m.g, Carubv10028666m.g, Carubv10028678m.g, Carubv10028679m.g, Carubv10028683m.g, Carubv10028693m.g, Carubv10028702m.g
